# Tp57577_TGAC_v2_gene35919 targets

Organism: Trifolium pratense
Source: PlantRegMap
Method: promoter scan with the factor's binding motif, no further support

Genes with the motif in their promoter (686):
Tp57577_TGAC_v2_gene10019, Tp57577_TGAC_v2_gene10203, Tp57577_TGAC_v2_gene10284, Tp57577_TGAC_v2_gene10398, Tp57577_TGAC_v2_gene10407, Tp57577_TGAC_v2_gene10490, Tp57577_TGAC_v2_gene10500, Tp57577_TGAC_v2_gene10587, Tp57577_TGAC_v2_gene10664, Tp57577_TGAC_v2_gene10690, Tp57577_TGAC_v2_gene10696, Tp57577_TGAC_v2_gene10708, Tp57577_TGAC_v2_gene108, Tp57577_TGAC_v2_gene10828, Tp57577_TGAC_v2_gene10883, Tp57577_TGAC_v2_gene10933, Tp57577_TGAC_v2_gene11093, Tp57577_TGAC_v2_gene11168, Tp57577_TGAC_v2_gene11187, Tp57577_TGAC_v2_gene11190, Tp57577_TGAC_v2_gene11225, Tp57577_TGAC_v2_gene11279, Tp57577_TGAC_v2_gene11286, Tp57577_TGAC_v2_gene11291, Tp57577_TGAC_v2_gene11297,
Tp57577_TGAC_v2_gene11313, Tp57577_TGAC_v2_gene11392, Tp57577_TGAC_v2_gene11418, Tp57577_TGAC_v2_gene1144, Tp57577_TGAC_v2_gene11484, Tp57577_TGAC_v2_gene1154, Tp57577_TGAC_v2_gene11551, Tp57577_TGAC_v2_gene11553, Tp57577_TGAC_v2_gene11624, Tp57577_TGAC_v2_gene11658, Tp57577_TGAC_v2_gene1166, Tp57577_TGAC_v2_gene11690, Tp57577_TGAC_v2_gene11725, Tp57577_TGAC_v2_gene11770, Tp57577_TGAC_v2_gene11799, Tp57577_TGAC_v2_gene11846, Tp57577_TGAC_v2_gene1191, Tp57577_TGAC_v2_gene11922, Tp57577_TGAC_v2_gene11927, Tp57577_TGAC_v2_gene11934, Tp57577_TGAC_v2_gene1196, Tp57577_TGAC_v2_gene12021, Tp57577_TGAC_v2_gene12170, Tp57577_TGAC_v2_gene12177, Tp57577_TGAC_v2_gene12207,
Tp57577_TGAC_v2_gene12252, Tp57577_TGAC_v2_gene12275, Tp57577_TGAC_v2_gene12441, Tp57577_TGAC_v2_gene12503, Tp57577_TGAC_v2_gene12516, Tp57577_TGAC_v2_gene1272, Tp57577_TGAC_v2_gene12733, Tp57577_TGAC_v2_gene12761, Tp57577_TGAC_v2_gene12789, Tp57577_TGAC_v2_gene12820, Tp57577_TGAC_v2_gene12871, Tp57577_TGAC_v2_gene12895, Tp57577_TGAC_v2_gene12899, Tp57577_TGAC_v2_gene13069, Tp57577_TGAC_v2_gene13131, Tp57577_TGAC_v2_gene13320, Tp57577_TGAC_v2_gene13625, Tp57577_TGAC_v2_gene13631, Tp57577_TGAC_v2_gene13658, Tp57577_TGAC_v2_gene13670, Tp57577_TGAC_v2_gene13710, Tp57577_TGAC_v2_gene13718, Tp57577_TGAC_v2_gene13736, Tp57577_TGAC_v2_gene13854, Tp57577_TGAC_v2_gene13876,
Tp57577_TGAC_v2_gene14112, Tp57577_TGAC_v2_gene14327, Tp57577_TGAC_v2_gene1442, Tp57577_TGAC_v2_gene14430, Tp57577_TGAC_v2_gene14521, Tp57577_TGAC_v2_gene14595, Tp57577_TGAC_v2_gene14632, Tp57577_TGAC_v2_gene14715, Tp57577_TGAC_v2_gene14765, Tp57577_TGAC_v2_gene14768, Tp57577_TGAC_v2_gene14771, Tp57577_TGAC_v2_gene14833, Tp57577_TGAC_v2_gene14933, Tp57577_TGAC_v2_gene15098, Tp57577_TGAC_v2_gene15103, Tp57577_TGAC_v2_gene15104, Tp57577_TGAC_v2_gene15112, Tp57577_TGAC_v2_gene15157, Tp57577_TGAC_v2_gene15180, Tp57577_TGAC_v2_gene15239, Tp57577_TGAC_v2_gene15245, Tp57577_TGAC_v2_gene1531, Tp57577_TGAC_v2_gene1532, Tp57577_TGAC_v2_gene15359, Tp57577_TGAC_v2_gene15433,
Tp57577_TGAC_v2_gene15475, Tp57577_TGAC_v2_gene15498, Tp57577_TGAC_v2_gene15542, Tp57577_TGAC_v2_gene15549, Tp57577_TGAC_v2_gene15715, Tp57577_TGAC_v2_gene1575, Tp57577_TGAC_v2_gene15757, Tp57577_TGAC_v2_gene15780, Tp57577_TGAC_v2_gene15920, Tp57577_TGAC_v2_gene15974, Tp57577_TGAC_v2_gene15982, Tp57577_TGAC_v2_gene16037, Tp57577_TGAC_v2_gene16069, Tp57577_TGAC_v2_gene16078, Tp57577_TGAC_v2_gene16084, Tp57577_TGAC_v2_gene16221, Tp57577_TGAC_v2_gene16238, Tp57577_TGAC_v2_gene16239, Tp57577_TGAC_v2_gene16252, Tp57577_TGAC_v2_gene16269, Tp57577_TGAC_v2_gene16378, Tp57577_TGAC_v2_gene16381, Tp57577_TGAC_v2_gene16428, Tp57577_TGAC_v2_gene16446, Tp57577_TGAC_v2_gene1649,
Tp57577_TGAC_v2_gene16544, Tp57577_TGAC_v2_gene16563, Tp57577_TGAC_v2_gene16573, Tp57577_TGAC_v2_gene166, Tp57577_TGAC_v2_gene16612, Tp57577_TGAC_v2_gene16745, Tp57577_TGAC_v2_gene16752, Tp57577_TGAC_v2_gene16790, Tp57577_TGAC_v2_gene16920, Tp57577_TGAC_v2_gene16927, Tp57577_TGAC_v2_gene16969, Tp57577_TGAC_v2_gene17071, Tp57577_TGAC_v2_gene17133, Tp57577_TGAC_v2_gene17137, Tp57577_TGAC_v2_gene17202, Tp57577_TGAC_v2_gene1726, Tp57577_TGAC_v2_gene1727, Tp57577_TGAC_v2_gene1736, Tp57577_TGAC_v2_gene1739, Tp57577_TGAC_v2_gene17427, Tp57577_TGAC_v2_gene17439, Tp57577_TGAC_v2_gene1751, Tp57577_TGAC_v2_gene17572, Tp57577_TGAC_v2_gene17593, Tp57577_TGAC_v2_gene17594,
Tp57577_TGAC_v2_gene17608, Tp57577_TGAC_v2_gene17751, Tp57577_TGAC_v2_gene17814, Tp57577_TGAC_v2_gene17819, Tp57577_TGAC_v2_gene17932, Tp57577_TGAC_v2_gene17946, Tp57577_TGAC_v2_gene18048, Tp57577_TGAC_v2_gene18125, Tp57577_TGAC_v2_gene18137, Tp57577_TGAC_v2_gene1815, Tp57577_TGAC_v2_gene18227, Tp57577_TGAC_v2_gene18278, Tp57577_TGAC_v2_gene1829, Tp57577_TGAC_v2_gene18344, Tp57577_TGAC_v2_gene18406, Tp57577_TGAC_v2_gene18458, Tp57577_TGAC_v2_gene1849, Tp57577_TGAC_v2_gene18713, Tp57577_TGAC_v2_gene18804, Tp57577_TGAC_v2_gene18859, Tp57577_TGAC_v2_gene18910, Tp57577_TGAC_v2_gene18919, Tp57577_TGAC_v2_gene19059, Tp57577_TGAC_v2_gene1908, Tp57577_TGAC_v2_gene19089,
Tp57577_TGAC_v2_gene19118, Tp57577_TGAC_v2_gene19122, Tp57577_TGAC_v2_gene1913, Tp57577_TGAC_v2_gene19308, Tp57577_TGAC_v2_gene19360, Tp57577_TGAC_v2_gene19383, Tp57577_TGAC_v2_gene19396, Tp57577_TGAC_v2_gene19425, Tp57577_TGAC_v2_gene19670, Tp57577_TGAC_v2_gene19692, Tp57577_TGAC_v2_gene19784, Tp57577_TGAC_v2_gene19806, Tp57577_TGAC_v2_gene19955, Tp57577_TGAC_v2_gene20056, Tp57577_TGAC_v2_gene20127, Tp57577_TGAC_v2_gene20133, Tp57577_TGAC_v2_gene20159, Tp57577_TGAC_v2_gene20249, Tp57577_TGAC_v2_gene20477, Tp57577_TGAC_v2_gene20512, Tp57577_TGAC_v2_gene20532, Tp57577_TGAC_v2_gene20599, Tp57577_TGAC_v2_gene20699, Tp57577_TGAC_v2_gene20714, Tp57577_TGAC_v2_gene20779,
Tp57577_TGAC_v2_gene20846, Tp57577_TGAC_v2_gene20889, Tp57577_TGAC_v2_gene20916, Tp57577_TGAC_v2_gene21038, Tp57577_TGAC_v2_gene21093, Tp57577_TGAC_v2_gene21169, Tp57577_TGAC_v2_gene21265, Tp57577_TGAC_v2_gene21281, Tp57577_TGAC_v2_gene21295, Tp57577_TGAC_v2_gene21335, Tp57577_TGAC_v2_gene21384, Tp57577_TGAC_v2_gene2146, Tp57577_TGAC_v2_gene21461, Tp57577_TGAC_v2_gene21523, Tp57577_TGAC_v2_gene21558, Tp57577_TGAC_v2_gene21577, Tp57577_TGAC_v2_gene21603, Tp57577_TGAC_v2_gene21631, Tp57577_TGAC_v2_gene21712, Tp57577_TGAC_v2_gene21718, Tp57577_TGAC_v2_gene21766, Tp57577_TGAC_v2_gene21801, Tp57577_TGAC_v2_gene21831, Tp57577_TGAC_v2_gene21842, Tp57577_TGAC_v2_gene21887,
Tp57577_TGAC_v2_gene21898, Tp57577_TGAC_v2_gene21934, Tp57577_TGAC_v2_gene21940, Tp57577_TGAC_v2_gene21952, Tp57577_TGAC_v2_gene21956, Tp57577_TGAC_v2_gene22022, Tp57577_TGAC_v2_gene22089, Tp57577_TGAC_v2_gene22118, Tp57577_TGAC_v2_gene22236, Tp57577_TGAC_v2_gene22246, Tp57577_TGAC_v2_gene22358, Tp57577_TGAC_v2_gene22465, Tp57577_TGAC_v2_gene22485, Tp57577_TGAC_v2_gene22504, Tp57577_TGAC_v2_gene22508, Tp57577_TGAC_v2_gene22510, Tp57577_TGAC_v2_gene22515, Tp57577_TGAC_v2_gene2252, Tp57577_TGAC_v2_gene22520, Tp57577_TGAC_v2_gene22551, Tp57577_TGAC_v2_gene22620, Tp57577_TGAC_v2_gene22713, Tp57577_TGAC_v2_gene22761, Tp57577_TGAC_v2_gene22789, Tp57577_TGAC_v2_gene22846,
Tp57577_TGAC_v2_gene22901, Tp57577_TGAC_v2_gene22970, Tp57577_TGAC_v2_gene22985, Tp57577_TGAC_v2_gene22988, Tp57577_TGAC_v2_gene22992, Tp57577_TGAC_v2_gene2301, Tp57577_TGAC_v2_gene23090, Tp57577_TGAC_v2_gene23369, Tp57577_TGAC_v2_gene23405, Tp57577_TGAC_v2_gene23621, Tp57577_TGAC_v2_gene23668, Tp57577_TGAC_v2_gene23715, Tp57577_TGAC_v2_gene23828, Tp57577_TGAC_v2_gene23865, Tp57577_TGAC_v2_gene23872, Tp57577_TGAC_v2_gene23874, Tp57577_TGAC_v2_gene23879, Tp57577_TGAC_v2_gene23933, Tp57577_TGAC_v2_gene23992, Tp57577_TGAC_v2_gene24034, Tp57577_TGAC_v2_gene24075, Tp57577_TGAC_v2_gene24086, Tp57577_TGAC_v2_gene24095, Tp57577_TGAC_v2_gene24105, Tp57577_TGAC_v2_gene24210,
Tp57577_TGAC_v2_gene24235, Tp57577_TGAC_v2_gene24240, Tp57577_TGAC_v2_gene24289, Tp57577_TGAC_v2_gene24340, Tp57577_TGAC_v2_gene24417, Tp57577_TGAC_v2_gene24483, Tp57577_TGAC_v2_gene245, Tp57577_TGAC_v2_gene24548, Tp57577_TGAC_v2_gene24619, Tp57577_TGAC_v2_gene24642, Tp57577_TGAC_v2_gene24688, Tp57577_TGAC_v2_gene2474, Tp57577_TGAC_v2_gene24820, Tp57577_TGAC_v2_gene24877, Tp57577_TGAC_v2_gene24965, Tp57577_TGAC_v2_gene2502, Tp57577_TGAC_v2_gene25026, Tp57577_TGAC_v2_gene25047, Tp57577_TGAC_v2_gene25048, Tp57577_TGAC_v2_gene25050, Tp57577_TGAC_v2_gene25106, Tp57577_TGAC_v2_gene25309, Tp57577_TGAC_v2_gene25339, Tp57577_TGAC_v2_gene25462, Tp57577_TGAC_v2_gene2554,
Tp57577_TGAC_v2_gene25577, Tp57577_TGAC_v2_gene25639, Tp57577_TGAC_v2_gene25666, Tp57577_TGAC_v2_gene25759, Tp57577_TGAC_v2_gene25773, Tp57577_TGAC_v2_gene25841, Tp57577_TGAC_v2_gene25846, Tp57577_TGAC_v2_gene25877, Tp57577_TGAC_v2_gene25901, Tp57577_TGAC_v2_gene26017, Tp57577_TGAC_v2_gene26022, Tp57577_TGAC_v2_gene26030, Tp57577_TGAC_v2_gene26042, Tp57577_TGAC_v2_gene26089, Tp57577_TGAC_v2_gene26168, Tp57577_TGAC_v2_gene26272, Tp57577_TGAC_v2_gene26286, Tp57577_TGAC_v2_gene26367, Tp57577_TGAC_v2_gene26406, Tp57577_TGAC_v2_gene26422, Tp57577_TGAC_v2_gene26438, Tp57577_TGAC_v2_gene26451, Tp57577_TGAC_v2_gene26463, Tp57577_TGAC_v2_gene26534, Tp57577_TGAC_v2_gene26652,
Tp57577_TGAC_v2_gene26668, Tp57577_TGAC_v2_gene26737, Tp57577_TGAC_v2_gene26886, Tp57577_TGAC_v2_gene26992, Tp57577_TGAC_v2_gene27047, Tp57577_TGAC_v2_gene27052, Tp57577_TGAC_v2_gene27162, Tp57577_TGAC_v2_gene27177, Tp57577_TGAC_v2_gene27271, Tp57577_TGAC_v2_gene27274, Tp57577_TGAC_v2_gene27363, Tp57577_TGAC_v2_gene27380, Tp57577_TGAC_v2_gene2745, Tp57577_TGAC_v2_gene27541, Tp57577_TGAC_v2_gene27567, Tp57577_TGAC_v2_gene27746, Tp57577_TGAC_v2_gene27750, Tp57577_TGAC_v2_gene27872, Tp57577_TGAC_v2_gene27906, Tp57577_TGAC_v2_gene2796, Tp57577_TGAC_v2_gene28, Tp57577_TGAC_v2_gene28102, Tp57577_TGAC_v2_gene28150, Tp57577_TGAC_v2_gene28218, Tp57577_TGAC_v2_gene28247,
Tp57577_TGAC_v2_gene28249, Tp57577_TGAC_v2_gene28268, Tp57577_TGAC_v2_gene28332, Tp57577_TGAC_v2_gene28360, Tp57577_TGAC_v2_gene2857, Tp57577_TGAC_v2_gene28573, Tp57577_TGAC_v2_gene28658, Tp57577_TGAC_v2_gene28693, Tp57577_TGAC_v2_gene28773, Tp57577_TGAC_v2_gene28820, Tp57577_TGAC_v2_gene28853, Tp57577_TGAC_v2_gene28903, Tp57577_TGAC_v2_gene28953, Tp57577_TGAC_v2_gene28981, Tp57577_TGAC_v2_gene29036, Tp57577_TGAC_v2_gene29069, Tp57577_TGAC_v2_gene29171, Tp57577_TGAC_v2_gene29194, Tp57577_TGAC_v2_gene29203, Tp57577_TGAC_v2_gene29243, Tp57577_TGAC_v2_gene29343, Tp57577_TGAC_v2_gene29347, Tp57577_TGAC_v2_gene29364, Tp57577_TGAC_v2_gene29430, Tp57577_TGAC_v2_gene29566,
Tp57577_TGAC_v2_gene29619, Tp57577_TGAC_v2_gene29719, Tp57577_TGAC_v2_gene29754, Tp57577_TGAC_v2_gene29947, Tp57577_TGAC_v2_gene29966, Tp57577_TGAC_v2_gene29995, Tp57577_TGAC_v2_gene3002, Tp57577_TGAC_v2_gene30241, Tp57577_TGAC_v2_gene30274, Tp57577_TGAC_v2_gene30313, Tp57577_TGAC_v2_gene30386, Tp57577_TGAC_v2_gene30495, Tp57577_TGAC_v2_gene30501, Tp57577_TGAC_v2_gene30509, Tp57577_TGAC_v2_gene30609, Tp57577_TGAC_v2_gene30611, Tp57577_TGAC_v2_gene3066, Tp57577_TGAC_v2_gene30688, Tp57577_TGAC_v2_gene307, Tp57577_TGAC_v2_gene30727, Tp57577_TGAC_v2_gene30801, Tp57577_TGAC_v2_gene30828, Tp57577_TGAC_v2_gene31027, Tp57577_TGAC_v2_gene31125, Tp57577_TGAC_v2_gene31427,
Tp57577_TGAC_v2_gene31485, Tp57577_TGAC_v2_gene31593, Tp57577_TGAC_v2_gene31689, Tp57577_TGAC_v2_gene31741, Tp57577_TGAC_v2_gene31806, Tp57577_TGAC_v2_gene31824, Tp57577_TGAC_v2_gene3183, Tp57577_TGAC_v2_gene31834, Tp57577_TGAC_v2_gene31874, Tp57577_TGAC_v2_gene31976, Tp57577_TGAC_v2_gene32, Tp57577_TGAC_v2_gene32023, Tp57577_TGAC_v2_gene32061, Tp57577_TGAC_v2_gene32115, Tp57577_TGAC_v2_gene32124, Tp57577_TGAC_v2_gene32180, Tp57577_TGAC_v2_gene32183, Tp57577_TGAC_v2_gene32260, Tp57577_TGAC_v2_gene32262, Tp57577_TGAC_v2_gene32315, Tp57577_TGAC_v2_gene32357, Tp57577_TGAC_v2_gene32406, Tp57577_TGAC_v2_gene32441, Tp57577_TGAC_v2_gene32496, Tp57577_TGAC_v2_gene32542,
Tp57577_TGAC_v2_gene32654, Tp57577_TGAC_v2_gene32660, Tp57577_TGAC_v2_gene32968, Tp57577_TGAC_v2_gene3313, Tp57577_TGAC_v2_gene33152, Tp57577_TGAC_v2_gene33209, Tp57577_TGAC_v2_gene33273, Tp57577_TGAC_v2_gene33275, Tp57577_TGAC_v2_gene33287, Tp57577_TGAC_v2_gene33413, Tp57577_TGAC_v2_gene33574, Tp57577_TGAC_v2_gene33602, Tp57577_TGAC_v2_gene33603, Tp57577_TGAC_v2_gene33651, Tp57577_TGAC_v2_gene33692, Tp57577_TGAC_v2_gene33698, Tp57577_TGAC_v2_gene33708, Tp57577_TGAC_v2_gene33715, Tp57577_TGAC_v2_gene33739, Tp57577_TGAC_v2_gene33871, Tp57577_TGAC_v2_gene33876, Tp57577_TGAC_v2_gene33882, Tp57577_TGAC_v2_gene33897, Tp57577_TGAC_v2_gene34051, Tp57577_TGAC_v2_gene34126,
Tp57577_TGAC_v2_gene34154, Tp57577_TGAC_v2_gene34156, Tp57577_TGAC_v2_gene34158, Tp57577_TGAC_v2_gene34282, Tp57577_TGAC_v2_gene34339, Tp57577_TGAC_v2_gene34493, Tp57577_TGAC_v2_gene34536, Tp57577_TGAC_v2_gene34564, Tp57577_TGAC_v2_gene34595, Tp57577_TGAC_v2_gene3468, Tp57577_TGAC_v2_gene34709, Tp57577_TGAC_v2_gene34818, Tp57577_TGAC_v2_gene34820, Tp57577_TGAC_v2_gene34851, Tp57577_TGAC_v2_gene34888, Tp57577_TGAC_v2_gene34923, Tp57577_TGAC_v2_gene34960, Tp57577_TGAC_v2_gene3500, Tp57577_TGAC_v2_gene35079, Tp57577_TGAC_v2_gene35153, Tp57577_TGAC_v2_gene35155, Tp57577_TGAC_v2_gene35173, Tp57577_TGAC_v2_gene35178, Tp57577_TGAC_v2_gene352, Tp57577_TGAC_v2_gene35271,
Tp57577_TGAC_v2_gene35281, Tp57577_TGAC_v2_gene35286, Tp57577_TGAC_v2_gene353, Tp57577_TGAC_v2_gene35330, Tp57577_TGAC_v2_gene35357, Tp57577_TGAC_v2_gene35491, Tp57577_TGAC_v2_gene35578, Tp57577_TGAC_v2_gene35587, Tp57577_TGAC_v2_gene35724, Tp57577_TGAC_v2_gene35740, Tp57577_TGAC_v2_gene35817, Tp57577_TGAC_v2_gene35824, Tp57577_TGAC_v2_gene3588, Tp57577_TGAC_v2_gene35928, Tp57577_TGAC_v2_gene35931, Tp57577_TGAC_v2_gene36008, Tp57577_TGAC_v2_gene36018, Tp57577_TGAC_v2_gene36159, Tp57577_TGAC_v2_gene36203, Tp57577_TGAC_v2_gene36217, Tp57577_TGAC_v2_gene36377, Tp57577_TGAC_v2_gene36427, Tp57577_TGAC_v2_gene36541, Tp57577_TGAC_v2_gene36586, Tp57577_TGAC_v2_gene36603,
Tp57577_TGAC_v2_gene36652, Tp57577_TGAC_v2_gene36716, Tp57577_TGAC_v2_gene36758, Tp57577_TGAC_v2_gene36829, Tp57577_TGAC_v2_gene36846, Tp57577_TGAC_v2_gene369, Tp57577_TGAC_v2_gene36942, Tp57577_TGAC_v2_gene37007, Tp57577_TGAC_v2_gene37050, Tp57577_TGAC_v2_gene37064, Tp57577_TGAC_v2_gene37079, Tp57577_TGAC_v2_gene37098, Tp57577_TGAC_v2_gene37129, Tp57577_TGAC_v2_gene37209, Tp57577_TGAC_v2_gene37321, Tp57577_TGAC_v2_gene37326, Tp57577_TGAC_v2_gene37341, Tp57577_TGAC_v2_gene37350, Tp57577_TGAC_v2_gene37394, Tp57577_TGAC_v2_gene37440, Tp57577_TGAC_v2_gene37450, Tp57577_TGAC_v2_gene37742, Tp57577_TGAC_v2_gene37744, Tp57577_TGAC_v2_gene3775, Tp57577_TGAC_v2_gene37861,
Tp57577_TGAC_v2_gene37951, Tp57577_TGAC_v2_gene37989, Tp57577_TGAC_v2_gene38081, Tp57577_TGAC_v2_gene38084, Tp57577_TGAC_v2_gene38128, Tp57577_TGAC_v2_gene38164, Tp57577_TGAC_v2_gene38220, Tp57577_TGAC_v2_gene38255, Tp57577_TGAC_v2_gene38306, Tp57577_TGAC_v2_gene38307, Tp57577_TGAC_v2_gene38321, Tp57577_TGAC_v2_gene38346, Tp57577_TGAC_v2_gene38367, Tp57577_TGAC_v2_gene3845, Tp57577_TGAC_v2_gene38477, Tp57577_TGAC_v2_gene38589, Tp57577_TGAC_v2_gene38604, Tp57577_TGAC_v2_gene38613, Tp57577_TGAC_v2_gene38642, Tp57577_TGAC_v2_gene38697, Tp57577_TGAC_v2_gene38739, Tp57577_TGAC_v2_gene38790, Tp57577_TGAC_v2_gene3884, Tp57577_TGAC_v2_gene38853, Tp57577_TGAC_v2_gene3886,
Tp57577_TGAC_v2_gene38882, Tp57577_TGAC_v2_gene3889, Tp57577_TGAC_v2_gene38908, Tp57577_TGAC_v2_gene38994, Tp57577_TGAC_v2_gene39003, Tp57577_TGAC_v2_gene39077, Tp57577_TGAC_v2_gene3931, Tp57577_TGAC_v2_gene39310, Tp57577_TGAC_v2_gene39323, Tp57577_TGAC_v2_gene39333, Tp57577_TGAC_v2_gene39354, Tp57577_TGAC_v2_gene39543, Tp57577_TGAC_v2_gene39586, Tp57577_TGAC_v2_gene39676, Tp57577_TGAC_v2_gene39701, Tp57577_TGAC_v2_gene39739, Tp57577_TGAC_v2_gene39781, Tp57577_TGAC_v2_gene39810, Tp57577_TGAC_v2_gene39948, Tp57577_TGAC_v2_gene39976, Tp57577_TGAC_v2_gene40004, Tp57577_TGAC_v2_gene40061, Tp57577_TGAC_v2_gene40091, Tp57577_TGAC_v2_gene40205, Tp57577_TGAC_v2_gene40226,
Tp57577_TGAC_v2_gene40263, Tp57577_TGAC_v2_gene40293, Tp57577_TGAC_v2_gene405, Tp57577_TGAC_v2_gene40518, Tp57577_TGAC_v2_gene4056, Tp57577_TGAC_v2_gene40564, Tp57577_TGAC_v2_gene40597, Tp57577_TGAC_v2_gene40763, Tp57577_TGAC_v2_gene40812, Tp57577_TGAC_v2_gene4100, Tp57577_TGAC_v2_gene4169, Tp57577_TGAC_v2_gene4287, Tp57577_TGAC_v2_gene4339, Tp57577_TGAC_v2_gene4347, Tp57577_TGAC_v2_gene4359, Tp57577_TGAC_v2_gene4479, Tp57577_TGAC_v2_gene454, Tp57577_TGAC_v2_gene4567, Tp57577_TGAC_v2_gene4601, Tp57577_TGAC_v2_gene4671, Tp57577_TGAC_v2_gene4725, Tp57577_TGAC_v2_gene4739, Tp57577_TGAC_v2_gene4917, Tp57577_TGAC_v2_gene5004, Tp57577_TGAC_v2_gene5061,
Tp57577_TGAC_v2_gene5133, Tp57577_TGAC_v2_gene5165, Tp57577_TGAC_v2_gene5316, Tp57577_TGAC_v2_gene5349, Tp57577_TGAC_v2_gene5352, Tp57577_TGAC_v2_gene542, Tp57577_TGAC_v2_gene543, Tp57577_TGAC_v2_gene5520, Tp57577_TGAC_v2_gene5552, Tp57577_TGAC_v2_gene5611, Tp57577_TGAC_v2_gene5638, Tp57577_TGAC_v2_gene5650, Tp57577_TGAC_v2_gene5686, Tp57577_TGAC_v2_gene575, Tp57577_TGAC_v2_gene577, Tp57577_TGAC_v2_gene582, Tp57577_TGAC_v2_gene5854, Tp57577_TGAC_v2_gene59, Tp57577_TGAC_v2_gene5916, Tp57577_TGAC_v2_gene5968, Tp57577_TGAC_v2_gene6041, Tp57577_TGAC_v2_gene6071, Tp57577_TGAC_v2_gene6095, Tp57577_TGAC_v2_gene6115, Tp57577_TGAC_v2_gene6130,
Tp57577_TGAC_v2_gene6134, Tp57577_TGAC_v2_gene6273, Tp57577_TGAC_v2_gene6474, Tp57577_TGAC_v2_gene6482, Tp57577_TGAC_v2_gene6533, Tp57577_TGAC_v2_gene6563, Tp57577_TGAC_v2_gene6723, Tp57577_TGAC_v2_gene6757, Tp57577_TGAC_v2_gene6851, Tp57577_TGAC_v2_gene6920, Tp57577_TGAC_v2_gene6930, Tp57577_TGAC_v2_gene6947, Tp57577_TGAC_v2_gene6955, Tp57577_TGAC_v2_gene6975, Tp57577_TGAC_v2_gene7171, Tp57577_TGAC_v2_gene7238, Tp57577_TGAC_v2_gene7284, Tp57577_TGAC_v2_gene7311, Tp57577_TGAC_v2_gene7341, Tp57577_TGAC_v2_gene7372, Tp57577_TGAC_v2_gene7407, Tp57577_TGAC_v2_gene749, Tp57577_TGAC_v2_gene7526, Tp57577_TGAC_v2_gene7544, Tp57577_TGAC_v2_gene7552,
Tp57577_TGAC_v2_gene7576, Tp57577_TGAC_v2_gene7595, Tp57577_TGAC_v2_gene7642, Tp57577_TGAC_v2_gene775, Tp57577_TGAC_v2_gene7767, Tp57577_TGAC_v2_gene7850, Tp57577_TGAC_v2_gene7958, Tp57577_TGAC_v2_gene800, Tp57577_TGAC_v2_gene8175, Tp57577_TGAC_v2_gene8271, Tp57577_TGAC_v2_gene8292, Tp57577_TGAC_v2_gene8310, Tp57577_TGAC_v2_gene8389, Tp57577_TGAC_v2_gene8441, Tp57577_TGAC_v2_gene8497, Tp57577_TGAC_v2_gene8583, Tp57577_TGAC_v2_gene8661, Tp57577_TGAC_v2_gene8785, Tp57577_TGAC_v2_gene8802, Tp57577_TGAC_v2_gene8900, Tp57577_TGAC_v2_gene9033, Tp57577_TGAC_v2_gene9093, Tp57577_TGAC_v2_gene9229, Tp57577_TGAC_v2_gene923, Tp57577_TGAC_v2_gene9246,
Tp57577_TGAC_v2_gene9267, Tp57577_TGAC_v2_gene9328, Tp57577_TGAC_v2_gene9338, Tp57577_TGAC_v2_gene9371, Tp57577_TGAC_v2_gene9424, Tp57577_TGAC_v2_gene9426, Tp57577_TGAC_v2_gene9586, Tp57577_TGAC_v2_gene966, Tp57577_TGAC_v2_gene980, Tp57577_TGAC_v2_gene984, Tp57577_TGAC_v2_gene9933
